A KEGG organism pathway
Organism: Dehalococcoides mccartyi BAV1 (Prokaryotes > Bacteria > Chloroflexota > Dehalococcoides)
The steps and any description are KEGG's general ones. This genome's genes are matched to them by orthology.

Reactions:
* D-Alanine => D-Alanyl-D-alanine. ATP + 2 D-Alanine <=> ADP + Orthophosphate + D-Alanyl-D-alanine (R01150, EC 6.3.2.4). Catalysed by D-alanine-D-alanine ligase: DehaBAV1_0602.
* D-Glutamine => D-Glutamate. D-Glutamine + H2O <=> D-Glutamate + Ammonia (R01579, EC 3.5.1.2). Catalysed by phosphoribosylformylglycinamidine synthase subunit PurQ / glutaminase: DehaBAV1_0360.
* LL-2,6-Diaminoheptanedioate <=> meso-2,6-Diaminoheptanedioate (R02735, EC 5.1.1.7). Catalysed by diaminopimelate epimerase: DehaBAV1_0670.
* meso-2,6-Diaminoheptanedioate => L-Lysine. meso-2,6-Diaminoheptanedioate <=> L-Lysine + CO2 (R00451, EC 4.1.1.20). Catalysed by diaminopimelate decarboxylase: DehaBAV1_0510.

The pathway described above: D-Amino acid metabolism - Dehalococcoides mccartyi BAV1
KEGG pathway deb00470
Class: Metabolism > Metabolism of other amino acids
